# Thiamine metabolism - Weissella ceti WS74
KEGG pathway wct00730
Organism: Weissella ceti WS74 (Prokaryotes > Bacteria > Bacilli > Weissella)
Derived from the reference map by orthology, which does not show that the pathway is active here.
Class: Metabolism > Metabolism of cofactors and vitamins

Thiamine salvage pathway, HMP/HET => TMP (module M00899, complete in this genome)
1) 5-(2-Hydroxyethyl)-4-methylthiazole => 4-Methyl-5-(2-phosphooxyethyl)thiazole. ATP + 5-(2-Hydroxyethyl)-4-methylthiazole <=> ADP + 4-Methyl-5-(2-phosphooxyethyl)thiazole (R04448, EC 2.7.1.50). Catalysed by hydroxyethylthiazole kinase: WS74_0582.
2) New starting compound: 4-Amino-5-hydroxymethyl-2-methylpyrimidine => 4-Amino-2-methyl-5-(phosphooxymethyl)pyrimidine. ATP + 4-Amino-5-hydroxymethyl-2-methylpyrimidine <=> ADP + 4-Amino-2-methyl-5-(phosphooxymethyl)pyrimidine (R03471, EC 2.7.1.49). Catalysed by hydroxymethylpyrimidine/phosphomethylpyrimidine kinase: WS74_0581.
3) 4-Amino-2-methyl-5-(phosphooxymethyl)pyrimidine => 4-Amino-5-hydroxymethyl-2-methylpyrimidine diphosphate. ATP + 4-Amino-2-methyl-5-(phosphooxymethyl)pyrimidine <=> ADP + 4-Amino-5-hydroxymethyl-2-methylpyrimidine diphosphate (R04509, EC 2.7.4.7). Catalysed by hydroxymethylpyrimidine/phosphomethylpyrimidine kinase: WS74_0581.
4) 4-Amino-5-hydroxymethyl-2-methylpyrimidine diphosphate + 4-Methyl-5-(2-phosphooxyethyl)thiazole => Thiamin monophosphate. 4-Amino-5-hydroxymethyl-2-methylpyrimidine diphosphate + 4-Methyl-5-(2-phosphooxyethyl)thiazole <=> Diphosphate + Thiamin monophosphate (R03223, EC 2.5.1.3). Catalysed by thiamine-phosphate pyrophosphorylase: WS74_0580.

Further reactions
  4-Amino-5-hydroxymethyl-2-methylpyrimidine diphosphate + 2-(2-Carboxy-4-methylthiazol-5-yl)ethyl phosphate => Thiamin monophosphate. 4-Amino-5-hydroxymethyl-2-methylpyrimidine diphosphate + 2-(2-Carboxy-4-methylthiazol-5-yl)ethyl phosphate <=> Thiamin monophosphate + Diphosphate + CO2 (R10712, EC 2.5.1.3). Catalysed by thiamine-phosphate pyrophosphorylase: WS74_0580.
  Thiamin monophosphate => Thiamine. Thiamin monophosphate + H2O <=> Thiamine + Orthophosphate (R02135, EC 3.1.3.100). Catalysed by ribosome biogenesis GTPase / thiamine phosphate phosphatase: WS74_0324.
  Thiamine => Thiamin diphosphate. ATP + Thiamine <=> AMP + Thiamin diphosphate (R00619, EC 2.7.6.2). Catalysed by thiamine pyrophosphokinase: WS74_0326.
  Thiamin diphosphate => Thiamin monophosphate. Thiamin diphosphate + H2O <=> Thiamin monophosphate + Orthophosphate (R00615, EC 3.6.1.-). Catalysed by ribosome biogenesis GTPase / thiamine phosphate phosphatase: WS74_0324.
  Thiamin diphosphate => Thiamin triphosphate. Thiamin diphosphate + ADP <=> Thiamin triphosphate + AMP (R11319, EC 2.7.4.3). Catalysed by adenylate kinase: WS74_1144.
  Thiamine => 4-Amino-5-hydroxymethyl-2-methylpyrimidine + 5-(2-Hydroxyethyl)-4-methylthiazole. Thiamine + H2O <=> 4-Amino-5-hydroxymethyl-2-methylpyrimidine + 5-(2-Hydroxyethyl)-4-methylthiazole + H+ (R02133, EC 3.5.99.2). Catalysed by thiaminase (transcriptional activator TenA): WS74_0579.
  4-Amino-5-aminomethyl-2-methylpyrimidine => 4-Amino-5-hydroxymethyl-2-methylpyrimidine. 4-Amino-5-aminomethyl-2-methylpyrimidine + H2O <=> 4-Amino-5-hydroxymethyl-2-methylpyrimidine + Ammonia (R09993, EC 3.5.99.2). Catalysed by thiaminase (transcriptional activator TenA): WS74_0579.

Modules complete in this genome
  Thiamine salvage pathway, HMP/HET => TMP (M00899)
